Organism: Pararcticibacter amylolyticus. Proteins placed by automatic annotation (unreviewed entries).

Sub-pathway: IMP from 5-formamido-1-(5-phospho-D-ribosyl)imidazole-4-carboxamide
Step 1 of 1: IMP cyclohydrolase (EC 3.5.4.10); phosphoribosylaminoimidazolecarboxamide formyltransferase (EC 2.1.2.3). Genes: purH (DDR33_14410, A0A2U2PF75)
  IMP + H2O = 5-formamido-1-(5-phospho-D-ribosyl)imidazole-4-carboxamide [RHEA:18445]
  (6R)-10-formyltetrahydrofolate + 5-amino-1-(5-phospho-beta-D-ribosyl)imidazole-4-carboxamide = 5-formamido-1-(5-phospho-D-ribosyl)imidazole-4-carboxamide + (6S)-5,6,7,8-tetrahydrofolate [RHEA:22192]

Sub-pathway: N(1)-(5-phospho-D-ribosyl)glycinamide from 5-phospho-alpha-D-ribose 1-diphosphate
Step 2 of 2: phosphoribosylamine--glycine ligase (EC 6.3.4.13). Genes: purD (DDR33_17240, A0A2U2PDM1)
  5-phospho-beta-D-ribosylamine + glycine + ATP = N(1)-(5-phospho-beta-D-ribosyl)glycinamide + ADP + phosphate + H(+) [RHEA:17453]

Sub-pathway: N(2)-formyl-N(1)-(5-phospho-D-ribosyl)glycinamide from N(1)-(5-phospho-D-ribosyl)glycinamide (10-formyl THF route)
Step 1 of 1: phosphoribosylglycinamide formyltransferase 1 (EC 2.1.2.2). Genes: purN (DDR33_14420, A0A2U2PF19)
  N(1)-(5-phospho-beta-D-ribosyl)glycinamide + (6R)-10-formyltetrahydrofolate = N(2)-formyl-N(1)-(5-phospho-beta-D-ribosyl)glycinamide + (6S)-5,6,7,8-tetrahydrofolate + H(+) [RHEA:15053]

Sub-pathway: N(2)-formyl-N(1)-(5-phospho-D-ribosyl)glycinamide from N(1)-(5-phospho-D-ribosyl)glycinamide (formate route)
Step 1 of 1: phosphoribosylglycinamide formyltransferase 2 (EC 6.3.1.21). Genes: purT (DDR33_07795, A0A2U2PJD6)
  N(1)-(5-phospho-beta-D-ribosyl)glycinamide + formate + ATP = N(2)-formyl-N(1)-(5-phospho-beta-D-ribosyl)glycinamide + ADP + phosphate + H(+) [RHEA:24829]

Sub-pathway: 5-amino-1-(5-phospho-D-ribosyl)imidazole from N(2)-formyl-N(1)-(5-phospho-D-ribosyl)glycinamide
Step 1 of 2: phosphoribosylformylglycinamidine synthase (EC 6.3.5.3). Genes: purL (DDR33_12360, A0A2U2PG63)
  N(2)-formyl-N(1)-(5-phospho-beta-D-ribosyl)glycinamide + L-glutamine + ATP + H2O = 2-formamido-N(1)-(5-O-phospho-beta-D-ribosyl)acetamidine + L-glutamate + ADP + phosphate + H(+) [RHEA:17129]
Step 2 of 2: phosphoribosylformylglycinamidine cyclo-ligase (EC 6.3.3.1). Genes: DDR33_10000 (A0A2U2PHB2)
  2-formamido-N(1)-(5-O-phospho-beta-D-ribosyl)acetamidine + ATP = 5-amino-1-(5-phospho-beta-D-ribosyl)imidazole + ADP + phosphate + H(+) [RHEA:23032]

Sub-pathway: 5-amino-1-(5-phospho-D-ribosyl)imidazole-4-carboxylate from 5-amino-1-(5-phospho-D-ribosyl)imidazole (N5-CAIR route)
Step 1 of 2: 5-(carboxyamino)imidazole ribonucleotide synthase (EC 6.3.4.18). Genes: purK (DDR33_10450, A0A2U2PI33)
  5-amino-1-(5-phospho-beta-D-ribosyl)imidazole + hydrogencarbonate + ATP = 5-carboxyamino-1-(5-phospho-D-ribosyl)imidazole + ADP + phosphate + 2 H(+) [RHEA:19317]
Step 2 of 2: 5-(carboxyamino)imidazole ribonucleotide mutase (EC 5.4.99.18). Genes: purE (DDR33_10445, A0A2U2PHJ6)
  5-carboxyamino-1-(5-phospho-D-ribosyl)imidazole + H(+) = 5-amino-1-(5-phospho-D-ribosyl)imidazole-4-carboxylate [RHEA:13193]

Sub-pathway: 5-amino-1-(5-phospho-D-ribosyl)imidazole-4-carboxamide from 5-amino-1-(5-phospho-D-ribosyl)imidazole-4-carboxylate
Step 1 of 2: phosphoribosylaminoimidazolesuccinocarboxamide synthase (EC 6.3.2.6). Genes: purC (DDR33_12235, A0A2U2PG49)
  5-amino-1-(5-phospho-D-ribosyl)imidazole-4-carboxylate + L-aspartate + ATP = (2S)-2-[5-amino-1-(5-phospho-beta-D-ribosyl)imidazole-4-carboxamido]succinate + ADP + phosphate + 2 H(+) [RHEA:22628]
Step 2 of 2: adenylosuccinate lyase (EC 4.3.2.2). Genes: DDR33_10405 (A0A2U2PHG2)
  (2S)-2-[5-amino-1-(5-phospho-beta-D-ribosyl)imidazole-4-carboxamido]succinate = 5-amino-1-(5-phospho-beta-D-ribosyl)imidazole-4-carboxamide + fumarate [RHEA:23920]
  N(6)-(1,2-dicarboxyethyl)-AMP = fumarate + AMP [RHEA:16853]

Sub-pathway: formate from 10-formyl-5,6,7,8-tetrahydrofolate
Step 1 of 1: formyltetrahydrofolate deformylase (EC 3.5.1.10). Genes: purU (DDR33_05085, A0A2U2PK19)
  (6R)-10-formyltetrahydrofolate + H2O = (6S)-5,6,7,8-tetrahydrofolate + formate + H(+) [RHEA:19833]

Pathway: IMP biosynthesis via de novo pathway (purine metabolism) in Pararcticibacter amylolyticus.
